Organism: Phaeovibrio sulfidiphilus. Proteins placed by automatic annotation (unreviewed entries).

Sub-pathway: chorismate from D-erythrose 4-phosphate and phosphoenolpyruvate
Step 2 of 7: 3-dehydroquinate synthase (EC 4.2.3.4). Genes: aroB (IHV25_03280, A0A8J7CQC3)
  7-phospho-2-dehydro-3-deoxy-D-arabino-heptonate = 3-dehydroquinate + phosphate [RHEA:21968]
Step 3 of 7: 3-dehydroquinate dehydratase (EC 4.2.1.10). Genes: aroD (IHV25_05460, A0A8J6YWT6)
  3-dehydroquinate = 3-dehydroshikimate + H2O [RHEA:21096]
Step 4 of 7: shikimate dehydrogenase (NADP(+)) (EC 1.1.1.25). Genes: aroE (IHV25_02875, A0A8J6YNH9)
  shikimate + NADP(+) = 3-dehydroshikimate + NADPH + H(+) [RHEA:17737]
Step 5 of 7: shikimate kinase (EC 2.7.1.71). Genes: aroK (IHV25_03275, A0A8J6YUJ2)
  shikimate + ATP = 3-phosphoshikimate + ADP + H(+) [RHEA:13121]
Step 6 of 7: 3-phosphoshikimate 1-carboxyvinyltransferase (EC 2.5.1.19). Genes: aroA (IHV25_03300, A0A8J7CBY6)
  3-phosphoshikimate + phosphoenolpyruvate = 5-O-(1-carboxyvinyl)-3-phosphoshikimate + phosphate [RHEA:21256]
Step 7 of 7: chorismate synthase (EC 4.2.3.5). Genes: aroC (IHV25_08855, A0A8J7CRP7)
  5-O-(1-carboxyvinyl)-3-phosphoshikimate = chorismate + phosphate [RHEA:21020]

Pathway: chorismate biosynthesis (metabolic intermediate biosynthesis) in Phaeovibrio sulfidiphilus.
